Carbohydrate-active enzymes of one genome, by CAZy family (locus or protein name [GenBank protein]).
Glycoside Hydrolases (GH) in 3 proteins; GlycosylTransferases (GT) in 23 proteins; Carbohydrate Esterases (CE) in 1 proteins; Carbohydrate-Binding Modules (CBM) in 1 proteins

GH23 (1): HPOKI154_03300 [AHN38970.1]
GH23+CBM50 (1): HPOKI154_00090 [AHN38408.1]
GH33 (1): HPOKI154_02975 [AHN38911.1]
GT2 (1): HPOKI154_00595 [AHN38489.1]
GT4 (1): HPOKI154_05110 [AHN39275.1]
GT8 (5): HPOKI154_00875 [AHN38541.1]; HPOKI154_07050 [AHN39615.1]; HPOKI154_01120 (fragment) [AHN38587.1]; HPOKI154_05500 [AHN39343.1]; HPOKI154_05505 [AHN39344.1]
GT9 (3): HPOKI154_05970 [AHN39429.1]; HPOKI154_01520 [AHN38653.1]; HPOKI154_06485 [AHN39520.1]
GT10 (2): HPOKI154_03330 [AHN38976.1]; HPOKI154_05345 [AHN39316.1]
GT11 (1): HPOKI154_00550 [AHN38481.1]
GT19 (1): HPOKI154_04420 [AHN39173.1]
GT25 (3): HPOKI154_04220 [AHN39136.1]; HPOKI154_03165 [AHN38947.1]; HPOKI154_04100 [AHN39114.1]
GT28 (1): HPOKI154_05760 [AHN39392.1]
GT30 (1): HPOKI154_04880 [AHN39250.1]
GT51 (1): HPOKI154_03065 [AHN38927.1]
GT119 (1): HPOKI154_00145 [AHN38419.1]
GT121 (1): HPOKI154_02150 [AHN38771.1]
GTnc (1): HPOKI154_01760 (fragment) [AHN38701.1]
CE11 (1): HPOKI154_02090 [AHN38759.1]

Together, these records describe Helicobacter pylori oki154.